One subsystem of Aeromonas_bestiarum_S12_bc12_testmultiplegenomes (TheMEMOLab/SalmonMicrobialGenomeAtlas_SMGA), a genome-scale metabolic model of Aeromonas bestiarum: 18 reactions and 6 genes.

- L-alanyl-L-aspartate + H2O ⇌ L-alanine + L-aspartate in the cytosol. Hydrolysis of L-alanyl-L-aspartate, encoded by Aeromonas_bestiarum_S12_bc12__testmultiplegenomes.RAST.CDS.3240 or Aeromonas_bestiarum_S12_bc12__testmultiplegenomes.RAST.CDS.2643 or Aeromonas_bestiarum_S12_bc12__testmultiplegenomes.RAST.CDS.2107 or Aeromonas_bestiarum_S12_bc12__testmultiplegenomes.RAST.CDS.543 or Aeromonas_bestiarum_S12_bc12__testmultiplegenomes.RAST.CDS.2643 or (Aeromonas_bestiarum_S12_bc12__testmultiplegenomes.RAST.CDS.2556 or Aeromonas_bestiarum_S12_bc12__testmultiplegenomes.RAST.CDS.2555).
- L-alanyl-L-glutamine + H2O ⇌ L-alanine + L-glutamine in the cytosol. Hydrolysis of L-alanyl-L-glutamine, encoded by Aeromonas_bestiarum_S12_bc12__testmultiplegenomes.RAST.CDS.3240 or Aeromonas_bestiarum_S12_bc12__testmultiplegenomes.RAST.CDS.2643 or Aeromonas_bestiarum_S12_bc12__testmultiplegenomes.RAST.CDS.2107 or Aeromonas_bestiarum_S12_bc12__testmultiplegenomes.RAST.CDS.543 or Aeromonas_bestiarum_S12_bc12__testmultiplegenomes.RAST.CDS.2643 or (Aeromonas_bestiarum_S12_bc12__testmultiplegenomes.RAST.CDS.2556 or Aeromonas_bestiarum_S12_bc12__testmultiplegenomes.RAST.CDS.2555).
- L-alanyl-L-glutamate + H2O ⇌ L-alanine + L-glutamate in the cytosol. Hydrolysis of L-alanyl-L-glutamate, encoded by Aeromonas_bestiarum_S12_bc12__testmultiplegenomes.RAST.CDS.3240 or Aeromonas_bestiarum_S12_bc12__testmultiplegenomes.RAST.CDS.2643 or Aeromonas_bestiarum_S12_bc12__testmultiplegenomes.RAST.CDS.2107 or Aeromonas_bestiarum_S12_bc12__testmultiplegenomes.RAST.CDS.543 or Aeromonas_bestiarum_S12_bc12__testmultiplegenomes.RAST.CDS.2643 or (Aeromonas_bestiarum_S12_bc12__testmultiplegenomes.RAST.CDS.2556 or Aeromonas_bestiarum_S12_bc12__testmultiplegenomes.RAST.CDS.2555).
- L-alanylglycine + H2O ⇌ L-alanine + Glycine in the cytosol. Hydrolysis of L-alanylglycine, encoded by Aeromonas_bestiarum_S12_bc12__testmultiplegenomes.RAST.CDS.3240 or Aeromonas_bestiarum_S12_bc12__testmultiplegenomes.RAST.CDS.2643 or Aeromonas_bestiarum_S12_bc12__testmultiplegenomes.RAST.CDS.2107 or Aeromonas_bestiarum_S12_bc12__testmultiplegenomes.RAST.CDS.543 or Aeromonas_bestiarum_S12_bc12__testmultiplegenomes.RAST.CDS.2643 or (Aeromonas_bestiarum_S12_bc12__testmultiplegenomes.RAST.CDS.2556 or Aeromonas_bestiarum_S12_bc12__testmultiplegenomes.RAST.CDS.2555).
- L-alanyl-L-histidine + H2O ⇌ L-alanine + L-histidine in the cytosol. Hydrolysis of L-alanyl-L-histidine, encoded by Aeromonas_bestiarum_S12_bc12__testmultiplegenomes.RAST.CDS.3240 or Aeromonas_bestiarum_S12_bc12__testmultiplegenomes.RAST.CDS.2643 or Aeromonas_bestiarum_S12_bc12__testmultiplegenomes.RAST.CDS.2107 or Aeromonas_bestiarum_S12_bc12__testmultiplegenomes.RAST.CDS.543 or Aeromonas_bestiarum_S12_bc12__testmultiplegenomes.RAST.CDS.2643 or (Aeromonas_bestiarum_S12_bc12__testmultiplegenomes.RAST.CDS.2555 or Aeromonas_bestiarum_S12_bc12__testmultiplegenomes.RAST.CDS.2556).
- L-alanyl-L-leucine + H2O ⇌ L-alanine + L-leucine in the cytosol. Hydrolysis of L-alanyl-L-leucine, encoded by Aeromonas_bestiarum_S12_bc12__testmultiplegenomes.RAST.CDS.3240 or Aeromonas_bestiarum_S12_bc12__testmultiplegenomes.RAST.CDS.2643 or Aeromonas_bestiarum_S12_bc12__testmultiplegenomes.RAST.CDS.2107 or Aeromonas_bestiarum_S12_bc12__testmultiplegenomes.RAST.CDS.543 or Aeromonas_bestiarum_S12_bc12__testmultiplegenomes.RAST.CDS.2643 or (Aeromonas_bestiarum_S12_bc12__testmultiplegenomes.RAST.CDS.2555 or Aeromonas_bestiarum_S12_bc12__testmultiplegenomes.RAST.CDS.2556).
- L-alanyl-L-threonine + H2O ⇌ L-alanine + L-threonine in the cytosol. Hydrolysis of L-alanyl-L-threonine, encoded by Aeromonas_bestiarum_S12_bc12__testmultiplegenomes.RAST.CDS.3240 or Aeromonas_bestiarum_S12_bc12__testmultiplegenomes.RAST.CDS.2643 or Aeromonas_bestiarum_S12_bc12__testmultiplegenomes.RAST.CDS.2107 or Aeromonas_bestiarum_S12_bc12__testmultiplegenomes.RAST.CDS.543 or Aeromonas_bestiarum_S12_bc12__testmultiplegenomes.RAST.CDS.2643 or (Aeromonas_bestiarum_S12_bc12__testmultiplegenomes.RAST.CDS.2555 or Aeromonas_bestiarum_S12_bc12__testmultiplegenomes.RAST.CDS.2556).
- H2O + L-methionyl-L-alanine ⇌ L-alanine + L-methionine in the cytosol. Hydrolysis of L-methionyl-L-alanine, encoded by Aeromonas_bestiarum_S12_bc12__testmultiplegenomes.RAST.CDS.3240 or Aeromonas_bestiarum_S12_bc12__testmultiplegenomes.RAST.CDS.2643 or Aeromonas_bestiarum_S12_bc12__testmultiplegenomes.RAST.CDS.2107 or Aeromonas_bestiarum_S12_bc12__testmultiplegenomes.RAST.CDS.543 or Aeromonas_bestiarum_S12_bc12__testmultiplegenomes.RAST.CDS.2643 or (Aeromonas_bestiarum_S12_bc12__testmultiplegenomes.RAST.CDS.2556 or Aeromonas_bestiarum_S12_bc12__testmultiplegenomes.RAST.CDS.2555).
- Glycyl-L-methionine + H2O ⇌ Glycine + L-methionine in the cytosol. Hydrolysis of Glycyl-L-methionine, encoded by Aeromonas_bestiarum_S12_bc12__testmultiplegenomes.RAST.CDS.3240 or Aeromonas_bestiarum_S12_bc12__testmultiplegenomes.RAST.CDS.2643 or Aeromonas_bestiarum_S12_bc12__testmultiplegenomes.RAST.CDS.2107 or Aeromonas_bestiarum_S12_bc12__testmultiplegenomes.RAST.CDS.543 or Aeromonas_bestiarum_S12_bc12__testmultiplegenomes.RAST.CDS.2643 or (Aeromonas_bestiarum_S12_bc12__testmultiplegenomes.RAST.CDS.2555 or Aeromonas_bestiarum_S12_bc12__testmultiplegenomes.RAST.CDS.2556).
- Glycyl-L-asparagine + H2O ⇌ L-asparagine + Glycine in the cytosol. Hydrolysis of Glycyl-L-asparagine, encoded by Aeromonas_bestiarum_S12_bc12__testmultiplegenomes.RAST.CDS.3240 or Aeromonas_bestiarum_S12_bc12__testmultiplegenomes.RAST.CDS.2643 or Aeromonas_bestiarum_S12_bc12__testmultiplegenomes.RAST.CDS.2107 or Aeromonas_bestiarum_S12_bc12__testmultiplegenomes.RAST.CDS.543 or Aeromonas_bestiarum_S12_bc12__testmultiplegenomes.RAST.CDS.2643 or (Aeromonas_bestiarum_S12_bc12__testmultiplegenomes.RAST.CDS.2556 or Aeromonas_bestiarum_S12_bc12__testmultiplegenomes.RAST.CDS.2555).
- Glycyl-L-aspartate + H2O ⇌ L-aspartate + Glycine in the cytosol. Hydrolysis of Glycyl-L-aspartate, encoded by Aeromonas_bestiarum_S12_bc12__testmultiplegenomes.RAST.CDS.3240 or Aeromonas_bestiarum_S12_bc12__testmultiplegenomes.RAST.CDS.2643 or Aeromonas_bestiarum_S12_bc12__testmultiplegenomes.RAST.CDS.2107 or Aeromonas_bestiarum_S12_bc12__testmultiplegenomes.RAST.CDS.543 or Aeromonas_bestiarum_S12_bc12__testmultiplegenomes.RAST.CDS.2643 or (Aeromonas_bestiarum_S12_bc12__testmultiplegenomes.RAST.CDS.2555 or Aeromonas_bestiarum_S12_bc12__testmultiplegenomes.RAST.CDS.2556).
- Glycyl-L-glutamine + H2O ⇌ L-glutamine + Glycine in the cytosol. Hydrolysis of Glycyl-L-glutamine, encoded by Aeromonas_bestiarum_S12_bc12__testmultiplegenomes.RAST.CDS.3240 or Aeromonas_bestiarum_S12_bc12__testmultiplegenomes.RAST.CDS.2643 or Aeromonas_bestiarum_S12_bc12__testmultiplegenomes.RAST.CDS.2107 or Aeromonas_bestiarum_S12_bc12__testmultiplegenomes.RAST.CDS.543 or Aeromonas_bestiarum_S12_bc12__testmultiplegenomes.RAST.CDS.2643 or (Aeromonas_bestiarum_S12_bc12__testmultiplegenomes.RAST.CDS.2555 or Aeromonas_bestiarum_S12_bc12__testmultiplegenomes.RAST.CDS.2556).
- Glycyl-L-glutamate + H2O ⇌ L-glutamate + Glycine in the cytosol. Hydrolysis of Glycyl-L-glutamate, encoded by Aeromonas_bestiarum_S12_bc12__testmultiplegenomes.RAST.CDS.3240 or Aeromonas_bestiarum_S12_bc12__testmultiplegenomes.RAST.CDS.2643 or Aeromonas_bestiarum_S12_bc12__testmultiplegenomes.RAST.CDS.2107 or Aeromonas_bestiarum_S12_bc12__testmultiplegenomes.RAST.CDS.543 or Aeromonas_bestiarum_S12_bc12__testmultiplegenomes.RAST.CDS.2643 or (Aeromonas_bestiarum_S12_bc12__testmultiplegenomes.RAST.CDS.2556 or Aeromonas_bestiarum_S12_bc12__testmultiplegenomes.RAST.CDS.2555).
- Glycylleucine + H2O ⇌ Glycine + L-leucine in the cytosol. Hydrolysis of Glycylleucine (EC 3.4.11.2), encoded by Aeromonas_bestiarum_S12_bc12__testmultiplegenomes.RAST.CDS.3240 or Aeromonas_bestiarum_S12_bc12__testmultiplegenomes.RAST.CDS.2643 or Aeromonas_bestiarum_S12_bc12__testmultiplegenomes.RAST.CDS.2107 or Aeromonas_bestiarum_S12_bc12__testmultiplegenomes.RAST.CDS.543 or Aeromonas_bestiarum_S12_bc12__testmultiplegenomes.RAST.CDS.2643 or (Aeromonas_bestiarum_S12_bc12__testmultiplegenomes.RAST.CDS.2556 or Aeromonas_bestiarum_S12_bc12__testmultiplegenomes.RAST.CDS.2555).
- Glycylphenylalanine + H2O ⇌ Glycine + L-phenylalanine in the cytosol. Hydrolysis of Glycylphenylalanine (EC 3.4.11.2, 3.4.13), encoded by Aeromonas_bestiarum_S12_bc12__testmultiplegenomes.RAST.CDS.3240 or Aeromonas_bestiarum_S12_bc12__testmultiplegenomes.RAST.CDS.2643 or Aeromonas_bestiarum_S12_bc12__testmultiplegenomes.RAST.CDS.2107 or Aeromonas_bestiarum_S12_bc12__testmultiplegenomes.RAST.CDS.543 or Aeromonas_bestiarum_S12_bc12__testmultiplegenomes.RAST.CDS.2643 or (Aeromonas_bestiarum_S12_bc12__testmultiplegenomes.RAST.CDS.2555 or Aeromonas_bestiarum_S12_bc12__testmultiplegenomes.RAST.CDS.2556).
- Glycylproline + H2O ⇌ Glycine + L-proline in the cytosol. Hydrolysis of Prolylglycine (EC 3.4.13.18), encoded by Aeromonas_bestiarum_S12_bc12__testmultiplegenomes.RAST.CDS.3240 or Aeromonas_bestiarum_S12_bc12__testmultiplegenomes.RAST.CDS.2643 or Aeromonas_bestiarum_S12_bc12__testmultiplegenomes.RAST.CDS.2107 or Aeromonas_bestiarum_S12_bc12__testmultiplegenomes.RAST.CDS.543 or Aeromonas_bestiarum_S12_bc12__testmultiplegenomes.RAST.CDS.2643 or (Aeromonas_bestiarum_S12_bc12__testmultiplegenomes.RAST.CDS.2555 or Aeromonas_bestiarum_S12_bc12__testmultiplegenomes.RAST.CDS.2556).
- Glycyl-L-tyrosine + H2O ⇌ Glycine + L-tyrosine in the cytosol. Hydrolysis of Glycyl-L-tyrosine, encoded by Aeromonas_bestiarum_S12_bc12__testmultiplegenomes.RAST.CDS.3240 or Aeromonas_bestiarum_S12_bc12__testmultiplegenomes.RAST.CDS.2643 or Aeromonas_bestiarum_S12_bc12__testmultiplegenomes.RAST.CDS.2107 or Aeromonas_bestiarum_S12_bc12__testmultiplegenomes.RAST.CDS.543 or Aeromonas_bestiarum_S12_bc12__testmultiplegenomes.RAST.CDS.2643 or (Aeromonas_bestiarum_S12_bc12__testmultiplegenomes.RAST.CDS.2556 or Aeromonas_bestiarum_S12_bc12__testmultiplegenomes.RAST.CDS.2555).
- Gly-Cys + H2O → L-cysteine + Glycine in the cytosol. Gly-Cys aminopeptidase, encoded by Aeromonas_bestiarum_S12_bc12__testmultiplegenomes.RAST.CDS.3240 or Aeromonas_bestiarum_S12_bc12__testmultiplegenomes.RAST.CDS.2643 or Aeromonas_bestiarum_S12_bc12__testmultiplegenomes.RAST.CDS.2107 or Aeromonas_bestiarum_S12_bc12__testmultiplegenomes.RAST.CDS.543 or Aeromonas_bestiarum_S12_bc12__testmultiplegenomes.RAST.CDS.2643 or (Aeromonas_bestiarum_S12_bc12__testmultiplegenomes.RAST.CDS.2556 or Aeromonas_bestiarum_S12_bc12__testmultiplegenomes.RAST.CDS.2555).

Genes: Aeromonas_bestiarum_S12_bc12__testmultiplegenomes.RAST.CDS.3240, Aeromonas_bestiarum_S12_bc12__testmultiplegenomes.RAST.CDS.2643, Aeromonas_bestiarum_S12_bc12__testmultiplegenomes.RAST.CDS.2107, Aeromonas_bestiarum_S12_bc12__testmultiplegenomes.RAST.CDS.543, Aeromonas_bestiarum_S12_bc12__testmultiplegenomes.RAST.CDS.2556, Aeromonas_bestiarum_S12_bc12__testmultiplegenomes.RAST.CDS.2555

Subsystem: Peptide metabolism